Target: Prxl2a
Organism: Rattus norvegicus (translated from human by orthology)
Evidence: text mining, prediction, high-throughput screens or automatic expansion of pathway diagrams; not curated as such by hand
Identifier: Q6AXX6
Protein name: Peroxiredoxin-like 2A

Text-mined or predicted regulation:
Transcription factors without a cited paper, each regulates transcription of Prxl2a: A0A8I5ZMQ8, Egr1, Esr1, Foxa1, Gata2, Gata3, Mitf, Prdm14, Tfap2c, Tp53 [PAZAR, DoRothEA confidence D]; Hnf4a [HOCOMOCO, PAZAR, DoRothEA confidence C]; Srebf1 [ENCODE-proximal]